Urea cycle in Acidobacterium capsulatum ATCC 51196

Class: Nitrogen metabolism. Proteins placed by automatic annotation (unreviewed entries).

Sub-pathway: L-ornithine and urea from L-arginine
Step 1 of 1: arginase (EC 3.5.3.1). Genes: rocF (ACP_2205, C1F9P6)
  L-arginine + H2O = urea + L-ornithine [RHEA:20569]
